Organism: Streptomyces zinciresistens K42. Proteins placed by automatic annotation (unreviewed entries).

Member: N-acetylmuramic acid 6-phosphate etherase (EC 4.2.1.126). Genes: murQ (SZN_08439, G2G874), murQ (SZN_26686, G2GIJ7)
  N-acetyl-D-muramate 6-phosphate + H2O = N-acetyl-D-glucosamine 6-phosphate + (R)-lactate [RHEA:26410]

Pathway: N-acetylmuramate degradation (amino-sugar metabolism) in Streptomyces zinciresistens K42.
